Nucleotide salvage pathway in Eubacterium limosum ERR2221373
Subsystem of AGORA2 Eubacterium limosum ERR2221373, a genome-scale metabolic model of Eubacterium limosum ERR2221373, version 2.01. It holds 4 reactions and 3 genes.

1. Adenine Phosphoribosyltransferase, EC 2.4.2.7, 2.4.2.8
   Adenine + 5-Phospho-alpha-D-ribose 1-diphosphate => AMP + Diphosphate  (cytosol)
   Genes: ERR2221373.contigs.RAST.CDS.1232

2. Guanine Phosphoribosyltransferase, EC 2.4.2.22, 2.4.2.7, 2.4.2.8
   Guanine + 5-Phospho-alpha-D-ribose 1-diphosphate => GMP + Diphosphate  (cytosol)
   Genes: ERR2221373.contigs.RAST.CDS.1817

3. Hypoxanthine Phosphoribosyltransferase (Hypoxanthine), EC 2.4.2.8
   Hypoxanthine + 5-Phospho-alpha-D-ribose 1-diphosphate => IMP + Diphosphate  (cytosol)
   Genes: ERR2221373.contigs.RAST.CDS.1817

4. uracil phosphoribosyltransferase, EC 2.4.2.9
   5-Phospho-alpha-D-ribose 1-diphosphate + uracil => Diphosphate + UMP  (cytosol)
   Genes: ERR2221373.contigs.RAST.CDS.859 and unknown gene